Peroxisome - Mycobacterium shottsii
KEGG pathway msho04146
Organism: Mycobacterium shottsii (Prokaryotes > Bacteria > Actinomycetota > Mycobacterium)
Derived from the reference map by orthology, which does not show that the pathway is active here.
Class: Cellular Processes > Transport and catabolism

## Genes
mcr (MSHO_14530): alpha-methylacyl-CoA racemase [K01796; EC 5.1.99.4]
far (MSHO_57390): fatty-acid-CoA racemase [K01796; EC 5.1.99.4]
MSHO_33340: acyl-CoA oxidase [K00232; EC 1.3.3.6]
MSHO_04310: hypothetical protein [K01897; EC 6.2.1.3]
MSHO_09710: long-chain-fatty-acid--CoA ligase [K01897; EC 6.2.1.3]
MSHO_30200: hypothetical protein [K01897; EC 6.2.1.3]
MSHO_46420: hypothetical protein [K01897; EC 6.2.1.3]
fadD15 (MSHO_46430): long-chain-fatty-acid--CoA ligase FadD15 [K01897; EC 6.2.1.3]
MSHO_50910: AMP-dependent synthetase [K01897; EC 6.2.1.3]
MSHO_57490: hypothetical protein [K01897; EC 6.2.1.3]
MSHO_58090: hypothetical protein [K01897; EC 6.2.1.3]
nudC (MSHO_59420): NADH pyrophosphatase [K03426; EC 3.6.1.22]
agpS (MSHO_22140): alkyldihydroxyacetonephosphate synthase [K00803; EC 2.5.1.26]
MSHO_47560: flavoprotein [K00803; EC 2.5.1.26]
MSHO_46200: mevalonate kinase [K00869; EC 2.7.1.36]
aao_1 (MSHO_37360): amino acid oxidase [K00273; EC 1.4.3.3]
aao_2 (MSHO_42110): amino acid oxidase [K00273; EC 1.4.3.3]
icd2 (MSHO_12310): isocitrate dehydrogenase, NADP-dependent [K00031; EC 1.1.1.42]
MSHO_30320: hypothetical protein [K00031; EC 1.1.1.42]
MSHO_21660: hydroxymethylglutaryl-CoA lyase [K01640; EC 4.1.3.4]
katA (MSHO_10400): catalase [K03781; EC 1.11.1.6]
srpA (MSHO_51080): catalase-related peroxidase [K03781; EC 1.11.1.6]
sodC (MSHO_24880): superoxide dismutase [Cu-Zn] [K04565; EC 1.15.1.1]
sodB (MSHO_08150): superoxide dismutase [Fe] [K04564; EC 1.15.1.1]
